Vitamin B6 metabolism - Rodentibacter haemolyticus
KEGG pathway rhae00750
Organism: Rodentibacter haemolyticus (Prokaryotes > Bacteria > other Gammaproteobacteria > Rodentibacter)
The steps and any description are KEGG's general ones. This genome's genes are matched to them by orthology.
Only part of this genome's gene assignments is listed here.
Class: Metabolism > Metabolism of cofactors and vitamins

Reactions:
* 2-Oxo-3-hydroxy-4-phosphobutanoate <=> O-Phospho-4-hydroxy-L-threonine. O-Phospho-4-hydroxy-L-threonine + 2-Oxoglutarate <=> 2-Oxo-3-hydroxy-4-phosphobutanoate + L-Glutamate (R05085, EC 2.6.1.52). Catalysed by phosphoserine aminotransferase: serC (IHV77_10880).
* Pyridoxine phosphate => Pyridoxal phosphate. Pyridoxine phosphate + Oxygen <=> Hydrogen peroxide + Pyridoxal phosphate (R00278, EC 1.4.3.5). Catalysed by pyridoxamine 5'-phosphate oxidase: pdxH (IHV77_07075).
* D-Ribose 5-phosphate + D-Glyceraldehyde 3-phosphate + L-Glutamine => Pyridoxal phosphate. D-Ribose 5-phosphate + D-Glyceraldehyde 3-phosphate + L-Glutamine <=> Pyridoxal phosphate + L-Glutamate + 3 H2O + Orthophosphate (R10089, EC 4.3.3.6). Catalysed by pyridoxal 5'-phosphate synthase pdxS subunit: pdxS (IHV77_00345); pyridoxal 5'-phosphate synthase pdxT subunit: pdxT (IHV77_00340).
* O-Phospho-4-hydroxy-L-threonine => 4-Hydroxy-L-threonine. O-Phospho-4-hydroxy-L-threonine + H2O <=> 4-Hydroxy-L-threonine + Orthophosphate (R05086, EC 4.2.3.1). Catalysed by threonine synthase: thrC (IHV77_02930).
* Pyridoxal => Pyridoxal phosphate. ATP + Pyridoxal <=> ADP + Pyridoxal phosphate (R00174, EC 2.7.1.35). Catalysed by pyridoxine kinase: pdxY (IHV77_08975).
* Pyridoxine <=> Pyridoxal. Pyridoxine + Oxygen <=> Pyridoxal + Hydrogen peroxide (R01711, EC 1.4.3.5). Catalysed by pyridoxamine 5'-phosphate oxidase: pdxH.
* Pyridoxine => Pyridoxine phosphate. ATP + Pyridoxine <=> ADP + Pyridoxine phosphate (R01909, EC 2.7.1.35). Catalysed by pyridoxine kinase: pdxY.
* Pyridoxamine phosphate => Pyridoxal phosphate. Pyridoxamine phosphate + H2O + Oxygen <=> Pyridoxal phosphate + Ammonia + Hydrogen peroxide (R00277, EC 1.4.3.5). Catalysed by pyridoxamine 5'-phosphate oxidase: pdxH.
* Pyridoxamine <=> Pyridoxal. Pyridoxamine + H2O + Oxygen <=> Pyridoxal + Ammonia + Hydrogen peroxide (R01710, EC 1.4.3.5). Catalysed by pyridoxamine 5'-phosphate oxidase: pdxH.
* Pyridoxamine => Pyridoxamine phosphate. ATP + Pyridoxamine <=> ADP + Pyridoxamine phosphate (R02493, EC 2.7.1.35). Catalysed by pyridoxine kinase: pdxY.

Modules complete in this genome:
* Pyridoxal phosphate biosynthesis, R5P + glyceraldehyde-3P + glutamine => pyridoxal-P (M00916)
